Organism: Phocaeicola vulgatus ATCC 8482. Proteins placed by automatic annotation (unreviewed entries).

Other members. Genes: BVU_1463 (A6L0D6), BVU_3104 (A6L4X4)

Pathway: malonyl-CoA biosynthesis (lipid metabolism) in Phocaeicola vulgatus ATCC 8482.
